# NTN3
Organism: Homo sapiens
Evidence: text mining, prediction, high-throughput screens or automatic expansion of pathway diagrams; not curated as such by hand
Identifier: O00634
Protein name: Netrin-3

Text-mined or predicted regulation:
1. Transcription factors without a cited paper, each regulates transcription of NTN3: CTCF, E2F4, EGR1, HNF4A, MITF, TFAP2C [PAZAR, DoRothEA confidence D]